Regulon: LOC104102490 targets (part 2 of 5)
Species: Nicotiana tomentosiformis
Database: PlantRegMap

Genes with the motif in their promoter, continued:
LOC104115342, LOC104116218, LOC104090083, LOC104089998, LOC104111739, LOC104103781, LOC104113483, LOC104090307, LOC104097168, LOC104098186, LOC104110543, LOC104120849, LOC104096499, LOC104089246, LOC104092193, LOC104114505, LOC104121051, LOC104117679, LOC104116259, LOC104113746, LOC104086796, LOC104101887, LOC104110857, LOC104092590, LOC104089954,
LOC104088223, LOC104089794, LOC104104540, LOC104103710, LOC104089430, LOC104116717, LOC104117546, LOC104110749, LOC104087087, LOC104085557, LOC104085531, LOC104094220, LOC104092988, LOC104110699, LOC104088785, LOC104097540, LOC104091069, LOC104112759, LOC104091085, LOC104107181, LOC104098910, LOC104094878, LOC104097608, LOC104113357, LOC104120369,
LOC104107677, LOC104087011, LOC104109394, LOC104087499, LOC104096604, LOC104100929, LOC104091632, LOC104096828, LOC104100763, LOC104103003, LOC104085208, LOC104095961, LOC104097940, LOC104110527, LOC104095797, LOC104119194, LOC104085142, LOC104106986, LOC104117762, LOC104100049, LOC104086362, LOC104100575, LOC104094138, LOC104098836, LOC104087142,
LOC104098417, LOC104103814, LOC104086965, LOC104086275, LOC104094021, LOC104101838, LOC104118043, LOC104108158, LOC104096450, LOC104116792, LOC104105739, LOC104097888, LOC104104624, LOC104106657, LOC104085509, LOC104092085, LOC104098956, LOC104095256, LOC104103977, LOC104115932, LOC104111742, LOC104104392, LOC104099127, LOC104107927, LOC104117172,
LOC104090056, LOC104103331, LOC104089817, LOC104114709, LOC104099515, LOC104101521, LOC104115348, LOC104121606, LOC104120963, LOC104110442, LOC104114988, LOC104086539, LOC104114599, LOC104107629, LOC104104083, LOC104101820, LOC104091726, LOC104099578, LOC104085591, LOC104120573, LOC104099064, LOC104113198, LOC104087151, LOC104117973, LOC104121493,
LOC104087664, LOC104110891, LOC104110120, LOC104108858, LOC104113123, LOC104110956, LOC104092230, LOC104107460, LOC104086391, LOC104110670, LOC104094666, LOC104102707, LOC104089828, LOC104107611, LOC104101214, LOC104104895, LOC104095737, LOC104098634, LOC104098438, LOC104093178, LOC104107786, LOC104097557, LOC104105108, LOC104092820, LOC104094649,
LOC104091145, LOC104116108, LOC104119911, LOC104103988, LOC104101492, LOC104085947, LOC104090754, LOC104115920, LOC104118546, LOC104118715, LOC104100436, LOC104108980, LOC104099813, LOC104114356, LOC104101509, LOC104086858, LOC104121177, LOC104092350, LOC104104599, LOC104113149, LOC104089362, LOC104095596, LOC104102387, LOC104114223, LOC104104819,
LOC104118750, LOC104115427, LOC104090240, LOC104120130, LOC104105159, LOC104116037, LOC104110034, LOC104120973, LOC104104776, LOC104119771, LOC104088394, LOC104104753, LOC104089574, LOC104088864, LOC104109391, LOC104096335, LOC104106678, LOC104087411, LOC104114295, LOC104101460, LOC104119049, LOC104107200, LOC104094560, LOC104117936, LOC104119671,
LOC104119217, LOC104098237, LOC104098028, LOC104110992, LOC104101524, LOC104111275, LOC104098531, LOC104097994, LOC104097228, LOC104095408, LOC104119912, LOC104100792, LOC104115088, LOC104102443, LOC104106870, LOC104120278, LOC104087701, LOC104103114, LOC104093380, LOC104087066, LOC104099561, LOC104102813, LOC104105490, LOC104113147, LOC104110941,
LOC104084797, LOC104093182, LOC104096489, LOC104108715, LOC104101920, LOC104098850, LOC104085763, LOC104088159, LOC104097359, LOC104119240, LOC104085495, LOC104121242, LOC104089204, LOC104101397, LOC104085491, LOC104091445, LOC104092453, LOC104093734, LOC104089769, LOC104090759, LOC104120372, LOC104114111, LOC104117968, LOC104114321, LOC104104556,
LOC104102940, LOC104104523, LOC104120015, LOC104104280, LOC104087760, LOC104105891, LOC104086170, LOC104117505, LOC104115941, LOC104094534, LOC104105055, LOC104119787, LOC104092411, LOC104117346, LOC104085918, LOC104112753, LOC104101689, LOC104087006, LOC104119532, LOC104085881, LOC104113896, LOC104116402, LOC104096466, LOC104086972, LOC104120053,
LOC104093555, LOC104093035, LOC104097630, LOC104103871, LOC104100168, LOC104093277, LOC104114639, LOC104098027, LOC104120148, LOC104087596, LOC104116340, LOC104087389, LOC104102399, LOC104108875, LOC104097550, LOC104105976, LOC104119975, LOC104091122, LOC104092260, LOC104087509, LOC104101772, LOC104093794, LOC104111280, LOC104109080, LOC104085104,
LOC104115420, LOC104098359, LOC104113430, LOC104102011, LOC104113613, LOC104109630, LOC104090780, LOC104087746, LOC104088472, LOC104098197, LOC104109796, LOC104095859, LOC104113462, LOC104087905, LOC104105865, LOC104087321, LOC104092987, LOC104089177, LOC104104643, LOC104092847, LOC104096965, LOC104092348, LOC104097806, LOC104118830, LOC104106018,
LOC104121180, LOC104086190, LOC104100805, LOC104099056, LOC104095610, LOC104100477, LOC104116714, LOC104121625, NitoCp102, LOC104092338, LOC104091133, LOC104092136, LOC104120165, LOC104109723, LOC104116334, LOC104102891, LOC104087002, LOC104087326, LOC104092597, LOC104111889, LOC104096337, LOC104120904, LOC104112390, LOC104114087, LOC104087857,
LOC104092009, LOC104101193, LOC104117954, LOC104099585, LOC104098704, LOC104095650, LOC104099593, LOC104111738, LOC104087435, LOC104118121, LOC104101894, LOC104107290, LOC104114629, LOC104118508, LOC104091990, LOC104105506, LOC104088473, LOC104119624, LOC104118067, LOC104098870, LOC104112127, LOC104097876, LOC104118703, LOC104093407, LOC104114878,
LOC104089870, LOC104089145, LOC104086488, LOC104099395, LOC104115397, LOC104112078, LOC104090937, LOC104104308, LOC104091763, TRNAY-GUA, LOC104097705, LOC104114538, LOC104120665, LOC104111743, LOC104114846, LOC104109429, LOC104108402, LOC104118270, LOC104098641, LOC104105058, LOC104104268, LOC104095195, LOC104099671, LOC104091574, LOC104114002,
LOC104109967, LOC104116206, LOC104111558, LOC104109708, LOC104100329, LOC104107685, LOC104091664, LOC104105613, LOC104115738, TRNAT-AGU, LOC104105132, LOC104107198, LOC104108786, LOC104116846, LOC104095031, LOC104088838, LOC104118379, LOC104095924, LOC104110892, LOC104099754, LOC104118845, LOC104119723, LOC104106709, LOC104120086, LOC104092826,
LOC104106374, LOC104118174, LOC104106421, LOC104099457, LOC104091231, LOC104117555, LOC104084694, LOC104104750, LOC104106575, LOC104105996, LOC104109879, LOC104111142, LOC104108289, LOC104109177, LOC104099824, LOC104092906, LOC104114027, LOC104099868, LOC104114239, LOC104101721, LOC104098436, LOC104093430, LOC104091004, LOC104102895, LOC104084786,
LOC104092531, LOC104107699, LOC104116628, LOC104116282, LOC104086013, LOC104099096, LOC104096425, LOC104104857, LOC104090958, LOC104090679, LOC104097852, LOC104092266, LOC104103890, LOC104103765, LOC104104145, LOC104106231, LOC104104827, LOC104095449, LOC104093389, LOC104118216, LOC104086874, LOC104107580, LOC104094320, LOC104118496, LOC104100936,
LOC104102734, LOC104106461, LOC104093814, LOC104118884, LOC104095191, LOC104104481, LOC104110142, LOC104084603, LOC104090502, LOC104103316, LOC104101046, LOC104088064, LOC104112385, LOC104111501, LOC104095500, LOC104118396, LOC104098361, LOC104088724, LOC104108015, LOC104085266, LOC104113161, LOC104104712, LOC104109982, LOC104112902, LOC104103636,
LOC104103304, LOC104118011, LOC104093746, LOC104097856, LOC104106789, LOC104094100, LOC104121347, LOC104113008, LOC104092575, LOC104114023, LOC104098890, LOC104099568, LOC104107768, LOC104118517, LOC104114955, LOC104100598, LOC104105262, LOC104115884, LOC104100523, LOC104094104, LOC104092941, LOC104116650, LOC104090315, LOC104112607, LOC104087370,
LOC104099285, LOC104108888, LOC104086006, LOC104120773, LOC104093436, LOC104101583, LOC104087073, LOC104116841, LOC104110707, LOC104096200, LOC104094188, LOC104119081, LOC104099800, LOC104110628, LOC104089749, LOC104112680, LOC104114249, LOC104091749, LOC104101111, LOC104116485, LOC104088158, LOC104092764, LOC104121085, LOC104098912, LOC104089327,
LOC104099781, LOC104089560, LOC104107517, LOC104095703, LOC104098660, LOC104114661, LOC104094270, LOC104114771, LOC104100602, LOC104096586, LOC104095015, LOC104120223, LOC104114573, LOC104090703, LOC104099224, LOC104109073, LOC104090202, LOC104089062, LOC104101465, LOC104088999, LOC104108905, LOC104112132, LOC104121142, LOC104095409, LOC104085912,
LOC104097113, rps11, LOC104087601, LOC104092834, LOC104102219, LOC104086503, LOC104112086, LOC104113012, LOC104112404, LOC104100300, LOC104112751, LOC104099966, LOC104087350, LOC104092468, LOC104110915, LOC104101466, LOC104088476, LOC104089972, LOC104096705, LOC104112338, LOC104089421, LOC104091158, LOC104107212, LOC104103357, LOC104108146,
LOC104119190, LOC104090235, LOC104086323, LOC104112336, LOC104108987, LOC104112455, LOC104111048, LOC104089685, LOC104096607, LOC104103464, LOC104115743, LOC104117364, LOC104118740, LOC104095726, LOC104089164, LOC104095685, LOC104087364, LOC104097892, LOC104097703, LOC104090177, LOC104119074, LOC104088643, LOC104088464, LOC104090646, LOC104112186,
LOC104107278, LOC104089834, LOC104086976, LOC104117149, LOC104117692, LOC104101454, LOC104112502, LOC104121293, LOC104088263, LOC104098085, LOC104094941, LOC104117258, LOC104115489, LOC104111904, LOC104101656, LOC104086666, LOC104101727, LOC104111289, LOC104101047, LOC104092888, LOC104086060, LOC104099035, LOC104097866, LOC104086662, LOC104110168,
LOC104090877, LOC104099599, LOC104115841, LOC104119737, LOC104094134, LOC104101682, LOC104101967, LOC104115011, LOC104098303, LOC104086843, LOC104098124, LOC104116161, LOC104092875, LOC104089341, LOC104120445, LOC104103030, LOC104094245, LOC104120143, LOC104085243, LOC104090336, LOC104084783, LOC104100480, LOC104090209, LOC104104828, LOC104091334,
LOC104091694, LOC104112029, LOC104117537, LOC104087708, LOC104088006, LOC104099230, LOC104098181, trnS, LOC104085508, LOC104118017, LOC104094049, LOC104092402, LOC104104241, LOC104093571, LOC104087858, LOC104106512, LOC104100450, LOC104105827, LOC104104002, LOC104107436, LOC104109557, LOC104120360, LOC104094447, LOC104097377, LOC104088300,
LOC104084572, LOC104096816, LOC104093454, LOC104114297, LOC104105488, LOC104117398, LOC104101332, LOC104105240, LOC104099379, LOC104089479, LOC104117195, LOC104119471, LOC104103136, LOC104096574, LOC104111688, LOC104089845, LOC104098817, LOC104093839, LOC104105272, LOC104090441, LOC104118495, LOC104113036, LOC104089665, LOC104107523, LOC104088829,
LOC104097065, LOC104108149, LOC104103248, LOC104094977, LOC104120889, LOC104103193, LOC104097954, LOC104112903, LOC104102858, LOC104093467, LOC104111982, LOC104106046, LOC104096505, LOC104119592, LOC104099857, LOC104103164, LOC104112980, LOC104104755, LOC104108081, LOC104092680, LOC104096012, LOC104117430, LOC104121515, LOC104090578, LOC104094456,
LOC104099118, TRNAN-GUU, LOC104105817, LOC104095400, LOC104108988, LOC104116224, LOC104094675, LOC104110818, LOC104121080, LOC104119285, LOC104085856, LOC104120392, LOC104102445, LOC104101363, LOC104111474, LOC104113290, LOC104121008, LOC104100637, LOC104106220, LOC104104866, LOC104091977, LOC104084880, LOC104095683, LOC104091743, LOC104111880,
LOC104108873, LOC104116761, LOC104110865, LOC104096054, LOC104090406, trnfM, LOC104091579, LOC104086258, LOC104093798, LOC104088786, LOC104118820, LOC104089518, LOC104118470, LOC104101794, LOC104100206, LOC104116602, LOC104110948, LOC104093193, LOC104119632, LOC104095754, LOC104086724, LOC104110890, LOC104109041, LOC104104384, LOC104091394,
LOC104104695, LOC104098523, LOC104118272, LOC104110565, LOC104091813, LOC104100194, LOC104104218, LOC104107861, LOC104091826, LOC104092137, LOC104109922, LOC104103413, LOC104090819, LOC104111285, LOC104111482, LOC104088165, LOC104101726, LOC104116425, LOC104088123, LOC104120534, LOC104113054, LOC104091253, LOC104096861, LOC104091421, LOC104091237,
LOC104091256, LOC104112062, LOC104100728, LOC104116231, LOC104084503, LOC104091129, LOC104107729, LOC104109052, LOC104103800, LOC104114924, LOC104084614, LOC104095016, LOC104121543, LOC104117028, LOC104096927, LOC104102329, LOC104118933, LOC104097449, LOC104091449, LOC104084799, LOC104106492, LOC104111705, LOC104097879, LOC104098642, LOC104110977,
LOC104114541, LOC104094254, LOC104109631, LOC104120134, LOC104091734, LOC104114154, LOC104098570, LOC104097595, LOC104109173, LOC104111629, LOC104094111, LOC104117075, LOC104096029, LOC104097166, LOC104094860, LOC104115377, LOC104109912, LOC104116901, LOC104096926, LOC104116696, LOC104092144, LOC104120523, LOC104084795, LOC104100125, LOC104090079,
LOC104093694, LOC104102945, LOC104111313, LOC104109539, LOC104110841, LOC104102402, LOC104088890, LOC104091284, LOC104120461, LOC104106456, LOC104094459, LOC104121237, LOC104107506, LOC104111497, LOC104121014, LOC104097173, LOC104088614, LOC104105820, LOC104121137, LOC104120907, LOC104109629, LOC104092672, LOC104121633, LOC104086056, LOC104106414,
LOC104092694, LOC104087752, LOC104106116, LOC104112396, initiation, LOC104102737, LOC104103797, LOC104119054, LOC104102878, LOC104090365, LOC104112733, LOC104097137, LOC104111674, LOC104120493, LOC104097406, LOC104090730, LOC104104417, LOC104097213, LOC104104331, LOC104098112, LOC104109686, LOC104117069, LOC104108951, LOC104084881, LOC104106909,
LOC104118330, LOC104100251, LOC104115814, LOC104112173, LOC104109393, LOC104087307, LOC104085727, LOC104106880, LOC104090143, LOC104089903, LOC104097934, LOC104112365, LOC104097874, LOC104113394, LOC104085992, LOC104120686, LOC104108054, LOC104087244, LOC104095954, LOC104115967, LOC104092991, LOC104086219, LOC104101131, LOC104093844, LOC104089464,
LOC104108703, LOC104101591, LOC104107585, LOC104086005, LOC104113069, LOC104098863, LOC104119304, LOC104105103, LOC104090089, LOC104114510, LOC104091366, LOC104120999, LOC104101553, LOC104097285, LOC104103232, LOC104102546, LOC104102698, LOC104111149, LOC104088362, LOC104107910, LOC104117007, LOC104111966, LOC104093785, LOC104096087, LOC104118664,
LOC104096757, LOC104112465, LOC104112693, LOC104092579, LOC104087232, LOC104088574, LOC104104826, LOC104093786, LOC104090044, LOC104087179, LOC104105163, LOC104088494, LOC104088166, LOC104105461, LOC104103671, LOC104097076, LOC104092835, LOC104111598, LOC104100385, LOC104108960, LOC104104281, LOC104095741, LOC104084924, LOC104115858, LOC104094443,
LOC104118547, LOC104119425, LOC104114210, LOC104104480, LOC104114138, LOC104115312, LOC104106790, LOC104110638, LOC104100845, LOC104103779, LOC104108395, LOC104101707, LOC104113865, LOC104093220, LOC104106715, LOC104106916, LOC104098977, LOC104088854, LOC104112009, LOC104087347, LOC104109649, LOC104115944, LOC104119131, LOC104112157, LOC104088225,
LOC104105182, LOC104108488, LOC104114088, LOC104114265, LOC104116648, LOC104108675, LOC104120964, LOC104116660, LOC104096702, LOC104117592, LOC104094933, LOC104115559, LOC104085339, LOC104120061, LOC104109815, LOC104096945, LOC104116072, LOC104117965, LOC104085308, LOC104097686, LOC104105523, LOC104101832, LOC104105196, LOC104103694, LOC104109569,
LOC104096161, LOC104119718, LOC104084748, LOC104105644, LOC104099764, LOC104109254, LOC104092014, LOC104086127, LOC104097479, LOC104118189, LOC104085066, LOC104100073, LOC104105226, LOC104111862, LOC104094937, LOC104096899, LOC104102542, LOC104105740, LOC104096963, LOC104099269, LOC104112003, LOC104088717, LOC104089549, LOC104099662, LOC104109022,
LOC104118682, LOC104092277, LOC104104696, LOC104121631, LOC104102381, LOC104110364, LOC104099456, LOC104106381, LOC104107084, LOC104112134, LOC104101589, LOC104085342, LOC104117908, LOC104106726, LOC104088966, LOC104089152, LOC104100033, LOC104116927, LOC104118005, LOC104097567, LOC104084847, LOC104085740, LOC104098656, LOC104116617, LOC104098374,
LOC104087903, LOC104106970, LOC104109716, LOC104094141, LOC104097883, LOC104101408, LOC104102435, LOC104095322, LOC104110036, LOC104108313, LOC104114058, LOC104098712, LOC104099219, LOC104117557, LOC104114643, LOC104086304, LOC104096930, LOC104119118, LOC104092021, LOC104094717, LOC104090269, LOC104090857, LOC104115224, LOC104119732, LOC104115040,
psaA, LOC104098129, LOC104097217, LOC104090765, LOC104092519, LOC104112097, LOC104098347, LOC104119362, LOC104097190, LOC104105192, LOC104106965, LOC104121199, LOC104118156, LOC104109149, LOC104099376, LOC104117977, LOC104096079, LOC104110949, LOC104119687, LOC104095747, LOC104091630, LOC104088772, LOC104097861, LOC104084560, LOC104108304,
LOC104121446, LOC104118306, LOC104086487, LOC104115417, LOC104112945, LOC104086115, LOC104114833, LOC104092697, LOC104090277, LOC104092253, LOC104109720, LOC104119405, LOC104112167, LOC104086124, LOC104095790, LOC104086475, LOC104095992, LOC104102717, LOC104101398, LOC104102534, LOC104097627, LOC104112169, LOC104087484, LOC104087895, LOC104091220,
LOC104097200, LOC104099435, LOC104100324, LOC104111523, LOC104086564, LOC104102702, LOC104105867, LOC104116959, LOC104095448, LOC104116024, LOC104088024, LOC104104221, LOC104103008, LOC104113389, LOC104113148, LOC104111255, LOC104086009, LOC104103034, LOC104111657, LOC104116930, LOC104114349, LOC104107920, LOC104085889, LOC104118572, LOC104120747,
LOC104086686, LOC104103923, LOC104094429, LOC104111455, LOC104114173, LOC104107473, LOC104093598, LOC104102490, LOC104085638, LOC104101247, LOC104112998, LOC104111005, LOC104105299, LOC104098766, LOC104108161, LOC104093834, LOC104114166, LOC104094587, LOC104093335, LOC104106982, LOC104102252, LOC104107384, LOC104095052, LOC104104703, LOC104109246,
LOC104106565, LOC104095461, LOC104103736, LOC104095947, LOC104105988, LOC104105086, LOC104106946, LOC104101537, LOC104087362, LOC104111180, LOC104104729, LOC104119452, LOC104101395, LOC104093628, LOC104115378, LOC104087432, LOC104114230, LOC104112991, LOC104095039, LOC104113111, LOC104115197, LOC104092220, LOC104101687, LOC104112959, LOC104121444,
LOC104095602, LOC104098730, LOC104106304, LOC104093012, LOC104113628, LOC104103041, LOC104103288, LOC104088235, LOC104116466, LOC104091281, LOC104115238, LOC104087873, LOC104121575, LOC104108801, LOC104096195, LOC104117785, LOC104104368, LOC104097358, LOC104085942, LOC104087773, LOC104109729, LOC104099378, LOC104111984, LOC104093020, LOC104093148,
LOC104111214, LOC104109002, LOC104117377, LOC104097650, LOC104094017, LOC104114785, LOC104102456, LOC104088875, LOC104117219, LOC104120437, LOC104118901, LOC104112917, LOC104102677, LOC104104290, LOC104092923, LOC104087572, LOC104092956, LOC104093295, LOC104114591, LOC104118859, LOC104087789, LOC104095099, LOC104114586, LOC104112425, LOC104098906,
LOC104115633, LOC104112489, LOC104103702, LOC104105673, LOC104099309, LOC104097678, LOC104097676, LOC104097982, LOC104096904, LOC104097299, LOC104094561, LOC104112512, LOC104113407, LOC104114403, LOC104105389, LOC104115674, LOC104118395, LOC104103534, LOC104110121, LOC104115984, LOC104117326, LOC104116934, LOC104090553, LOC104112081, LOC104086981,
LOC104091871, LOC104106832, LOC104094987, LOC104097265, LOC104087029, LOC104108107, LOC104120180, LOC104103647, LOC104084631, LOC104117974, LOC104115437, LOC104099888, LOC104121350, LOC104094711, LOC104099176, LOC104111220, LOC104090391, LOC104113267, LOC104088009, LOC104088430, LOC104102447, LOC104085799, LOC104116171, LOC104116496, LOC104096148,
LOC104118158, LOC104106177, LOC104096759, LOC104104940, LOC104104434, LOC104088805, LOC104116377, LOC104111689, LOC104098590, LOC104116295, LOC104096078, LOC104097612, LOC104105469, LOC104096056, LOC104119225, LOC104106103, LOC104110493, LOC104107493, LOC104101513, LOC104108236, LOC104092763, LOC104103011, LOC104092168, LOC104118698, LOC104112885,
LOC104114152, LOC104095169, LOC104097661, LOC104119244, LOC104088189, LOC104098699, LOC104087219, LOC104103199, LOC104110968, LOC104107273, LOC104119401, LOC104108037, LOC104115219, LOC104109975, LOC104107582, LOC104091076, LOC104115223, LOC104102995, LOC104085478, LOC104108527, LOC104107015, LOC104108903, LOC104114040, LOC104112387, LOC104108496,
LOC104113694, LOC104121067, LOC104120580, LOC104101331, LOC104092898, LOC104106647, LOC104084745, LOC104092303, LOC104119906, LOC104092580, LOC104116635, LOC104086617, LOC104097697, LOC104105260, LOC104092533, LOC104119019, LOC104109609, LOC104113944, LOC104091116, LOC104085746, LOC104112877, LOC104097090, LOC104093850, LOC104114816, LOC104115575,
LOC104102597, LOC104108954, LOC104111912, LOC104106087, LOC104101634, LOC104110861, LOC104114328, LOC104095913, LOC104092529, LOC104096274, LOC104114555, LOC104115247, LOC104101931, LOC104105756, LOC104113338, LOC104093289, LOC104120235, LOC104121468, LOC104118296, LOC104102487, LOC104090907, LOC104115008, LOC104116881, LOC104095232, LOC104089102,
LOC104114744, LOC104092882, LOC104099486, LOC104096704, LOC104108307, LOC104087338, LOC104085188, LOC104115125, LOC104108616, LOC104120569, LOC104090693, LOC104093519, LOC104093701, LOC104112158, LOC104120125, LOC104113101, LOC104090381, LOC104119674, LOC104097122, LOC104100387, LOC104098499, LOC104121351, LOC104109070, LOC104102652, LOC104097296,
LOC104100241, LOC104094847, LOC104089848, LOC104109941, LOC104110516, LOC104120029, LOC104099120, LOC104087167, LOC104113241, LOC104088516, LOC104099973, LOC104095581, LOC104096921, LOC104087853, LOC104103684, rpl33, LOC104111326, LOC104098925, LOC104118802, LOC104094297, LOC104099193, LOC104085220, LOC104100236, LOC104102335, LOC104102672,
LOC104112799, LOC104104441, LOC104116019, LOC104086569, LOC104094028, LOC104106161, LOC104093810, LOC104085318, LOC104091039, LOC104100927, LOC104118943, LOC104089622, LOC104099497, LOC104092029, LOC104092408, LOC104119236, LOC104100669, LOC104086714, LOC104113464, LOC104085226, LOC104110193, LOC104099204, LOC104093869, LOC104097127, LOC104104212,
LOC104097625, LOC104106376, LOC104093069, LOC104094940, LOC104095686, LOC104098717, LOC104088743, LOC104089976, LOC104102304, LOC104090445, LOC104093421, LOC104115902, LOC104102379, LOC104088059, LOC104111184, LOC104102969, LOC104096692, LOC104117092, LOC104111467, LOC104099625, LOC104101260, LOC104086111, LOC104121379, LOC104089580, LOC104117658,
LOC104119766, LOC104118980, LOC104101117, LOC104105496, LOC104087526, LOC104112060, LOC104087866, LOC104107321, LOC104102142, LOC104084933, LOC104091580, LOC104120024, LOC104119057, LOC104090615, LOC104119729, LOC104087940, LOC104088147, LOC104109806, LOC104105343, LOC104089783, LOC104114272, LOC104117038, LOC104121558, LOC104099440, LOC104102905
